EMBL GEMs Mycobacterium interjectum type strain ATCC 51457: Purine and Pyrimidine Biosynthesis
Organism: Mycobacterium interjectum type strain ATCC 51457
20 reactions and 21 genes.
The model file names no subsystems; reactions are grouped by the subsystem or pathway that their identifiers have in BiGG, VMH, KEGG or MetaCyc, so a group may be only a fragment of its pathway.

1. Adenylosuccinate synthase (ADSS), EC 6.3.4.4
   L-Aspartate + GTP + IMP → N6-(1,2-Dicarboxyethyl)-AMP + GDP + 2 H+ + Phosphate  (cytosol)
   Genes: WP_066917587.1

2. Adenylsuccinate lyase (ADSL1r), EC 4.3.2.2
   N6-(1,2-Dicarboxyethyl)-AMP ⇌ AMP + Fumarate  (cytosol)
   Genes: WP_066916056.1

3. Adenylosuccinate lyase (ADSL2r), EC 4.3.2.2
   (S)-2-[5-Amino-1-(5-phospho-D-ribosyl)imidazole-4-carboxamido]succinate ⇌ 5-Amino-1-(5-Phospho-D-ribosyl)imidazole-4-carboxamide + Fumarate  (cytosol)
   Genes: WP_066916056.1

4. Phosphoribosylaminoimidazolecarboxamide formyltransferase (AICART), EC 2.1.2.3
   10-Formyltetrahydrofolate + 5-Amino-1-(5-Phospho-D-ribosyl)imidazole-4-carboxamide ⇌ 5-Formamido-1-(5-phospho-D-ribosyl)imidazole-4-carboxamide + 5,6,7,8-Tetrahydrofolate  (cytosol)
   Genes: WP_066915441.1

5. IMP cyclohydrolase (IMPC), EC 3.5.4.10
   H2O + IMP ⇌ 5-Formamido-1-(5-phospho-D-ribosyl)imidazole-4-carboxamide  (cytosol)
   Genes: WP_066915441.1

6. Phosphoribosylglycinamide formyltransferase (GARFT), EC 2.1.2.2
   10-Formyltetrahydrofolate + N1-(5-Phospho-D-ribosyl)glycinamide ⇌ N2-Formyl-N1-(5-phospho-D-ribosyl)glycinamide + H+ + 5,6,7,8-Tetrahydrofolate  (cytosol)
   Genes: WP_066915633.1 or WP_066917589.1

7. Aspartate carbamoyltransferase (ASPCT), EC 2.1.3.2
   L-Aspartate + Carbamoyl phosphate → N-Carbamoyl-L-aspartate + H+ + Phosphate  (cytosol)
   Genes: WP_066910450.1

8. Dihydroorotase (DHORTS), EC 3.5.2.3
   (S)-Dihydroorotate + H2O ⇌ N-Carbamoyl-L-aspartate + H+  (cytosol)
   Genes: WP_066910169.1

9. CTP synthase (glutamine) (CTPS2), EC 6.3.4.2
   ATP + L-Glutamine + H2O + UTP → ADP + CTP + L-Glutamate + 2 H+ + Phosphate  (cytosol)
   Genes: WP_066911447.1

10. Dihydoorotic acid dehydrogenase (quinone8) (DHORD2)
   (S)-Dihydroorotate + Ubiquinone-8 → Orotate + Ubiquinol-8  (cytosol)
   Genes: WP_096866145.1

11. Orotate phosphoribosyltransferase (ORPT), EC 2.4.2.10
   Orotidine 5'-phosphate + Diphosphate ⇌ Orotate + 5-Phospho-alpha-D-ribose 1-diphosphate  (cytosol)
   Genes: WP_066917561.1

12. Glutamine phosphoribosyldiphosphate amidotransferase (GLUPRT), EC 2.4.2.14
   L-Glutamine + H2O + 5-Phospho-alpha-D-ribose 1-diphosphate → L-Glutamate + Diphosphate + 5-Phospho-beta-D-ribosylamine  (cytosol)
   Genes: WP_066911095.1 or WP_066915183.1 or WP_096866196.1

13. Phosphoribosylglycinamide synthase (PRAGSr), EC 6.3.4.13
   ATP + Glycine + 5-Phospho-beta-D-ribosylamine ⇌ ADP + N1-(5-Phospho-D-ribosyl)glycinamide + H+ + Phosphate  (cytosol)
   Genes: WP_066906931.1

14. Dihydroorotic acid (menaquinone-8) (DHORD5)
   (S)-Dihydroorotate + Menaquinone 8 → Menaquinol 8 + Orotate  (cytosol)
   Genes: WP_096866145.1

15. IMP dehydrogenase (IMPD), EC 1.1.1.205
   H2O + IMP + Nicotinamide adenine dinucleotide → H+ + Nicotinamide adenine dinucleotide - reduced + Xanthosine 5'-phosphate  (cytosol)
   Genes: WP_066914112.1 or (WP_066907744.1 and WP_066907842.1 and WP_066912563.1)

16. GMP synthase (GMPS2), EC 6.3.5.2
   ATP + L-Glutamine + H2O + Xanthosine 5'-phosphate → AMP + L-Glutamate + GMP + 2 H+ + Diphosphate  (cytosol)
   Genes: WP_096866044.1

17. Guanylate kinase  GMPdATP (GK2), EC 2.7.4.8
   DATP + GMP ⇌ DADP + GDP  (cytosol)

18. Orotidine-5'-phosphate decarboxylase (OMPDC), EC 4.1.1.23
   H+ + Orotidine 5'-phosphate → CO2 + UMP  (cytosol)

19. Phosphoribosylaminoimidazole synthase (PRAIS), EC 6.3.3.1
   ATP + 2-(Formamido)-N1-(5-phospho-D-ribosyl)acetamidine → ADP + 5-amino-1-(5-phospho-D-ribosyl)imidazole + 2 H+ + Phosphate  (cytosol)
   Genes: WP_066915985.1

20. Phosphoribosylaminoimidazolesuccinocarboxamide synthase (PRASCSi), EC 6.3.2.6
   5-amino-1-(5-phospho-D-ribosyl)imidazole-4-carboxylate + L-Aspartate + ATP → (S)-2-[5-Amino-1-(5-phospho-D-ribosyl)imidazole-4-carboxamido]succinate + ADP + H+ + Phosphate  (cytosol)
   Genes: WP_066916050.1